Organism: Physcomitrium patens
Source: MapMan bin assignment (MapMan store resource 542)

Genes assigned to this bin (1):
- pp3c14_20610v3.1

MapMan bin: Protein biosynthesis > organelle machinery > plastidial ribosome biogenesis > rRNA maturation > exoribonuclease (RNase R)
Identifier: 17.6.2.1.9
Parent bin: Protein biosynthesis > organelle machinery > plastidial ribosome biogenesis > rRNA maturation
